Organism: Marivita geojedonensis. Proteins placed by automatic annotation (unreviewed entries).

Sub-pathway: chorismate from D-erythrose 4-phosphate and phosphoenolpyruvate
Step 2 of 7: 3-dehydroquinate synthase (EC 4.2.3.4). Genes: aroB (MGEO_14240, A0A1X4NIW6)
  7-phospho-2-dehydro-3-deoxy-D-arabino-heptonate = 3-dehydroquinate + phosphate [RHEA:21968]
Step 3 of 7: 3-dehydroquinate dehydratase (EC 4.2.1.10). Genes: aroQ (MGEO_14440, A0A1X4NIR0)
  3-dehydroquinate = 3-dehydroshikimate + H2O [RHEA:21096]
Step 4 of 7: shikimate dehydrogenase (NADP(+)) (EC 1.1.1.25). Genes: aroE (MGEO_12805, A0A1X4NJV3)
  shikimate + NADP(+) = 3-dehydroshikimate + NADPH + H(+) [RHEA:17737]
Step 5 of 7: shikimate kinase (EC 2.7.1.71). Genes: aroK (MGEO_14245, A0A1X4NJ20)
  shikimate + ATP = 3-phosphoshikimate + ADP + H(+) [RHEA:13121]
Step 6 of 7: 3-phosphoshikimate 1-carboxyvinyltransferase (EC 2.5.1.19). Genes: aroA (MGEO_15975, A0A1X4NI16)
  3-phosphoshikimate + phosphoenolpyruvate = 5-O-(1-carboxyvinyl)-3-phosphoshikimate + phosphate [RHEA:21256]
Step 7 of 7: chorismate synthase (EC 4.2.3.5). Genes: aroC (MGEO_03615, A0A1X4NP50)
  5-O-(1-carboxyvinyl)-3-phosphoshikimate = chorismate + phosphate [RHEA:21020]

Pathway: chorismate biosynthesis (metabolic intermediate biosynthesis) in Marivita geojedonensis.
